Organism: Mus musculus (translated from human by orthology)

Regulation collected from pathway and interaction resources:
- Ar (Androgen receptor) regulates transcription of [this gene product] [HTRIdb; PMID 20610535]

Target: Vit
Identifier: Q8VHI5
Protein name: Vitrin